One subsystem of Gut microbiome atlas model msp_0290, a genome-scale metabolic model of Anaeromassilibacillus sp. Marseille-P3876 (metagenomic species pangenome msp_0290): 4 reactions.
The model file names no subsystems; reactions are grouped by the subsystem or pathway that their identifiers have in BiGG, VMH, KEGG or MetaCyc, so a group may be only a fragment of its pathway.

1. Taurocholate amidohydrolase, EC 3.5.1.24
   H2O + Taurocholate ⇌ Taurine + Cholate  (cytosol)

2. chenodeoxycholoyltaurine amidohydrolase, EC 3.5.1.24, 3.5.1.74
   H2O + Taurochenodeoxycholate ⇌ Taurine + Chenodiol  (cytosol)

3. Glycochenodeoxycholate amidohydrolase, EC 3.5.1.24
   H2O + Glycochenodeoxycholate ⇌ Glycine + Chenodiol  (cytosol)

4. Glycocholate amidohydrolase, EC 3.5.1.24
   H2O + Glycocholate ⇌ Glycine + Cholate  (cytosol)

Subsystem: Primary bile acid biosynthesis